# Terpenoid backbone biosynthesis - Corynebacterium resistens
KEGG pathway crd00900
Organism: Corynebacterium resistens (Prokaryotes > Bacteria > Actinomycetota > Corynebacterium)
The steps and any description are KEGG's general ones. This genome's genes are matched to them by orthology.
Class: Metabolism > Metabolism of terpenoids and polyketides

Terpenoids, also known as isoprenoids, are a large class of natural products consisting of isoprene (C5) units. There are two biosynthetic pathways, the mevalonate pathway and the non-mevalonate pathway or the MEP/DOXP pathway, for the terpenoid building blocks: isopentenyl diphosphate (IPP) and dimethylallyl diphosphate (DMAPP). The action of prenyltransferases then generates higher-order building blocks: geranyl diphosphate (GPP), farsenyl diphosphate (FPP), and geranylgeranyl diphosphate (GGPP), which are the precursors of monoterpenoids (C10), sesquiterpenoids (C15), and diterpenoids (C20), respectively. Condensation of these building blocks gives rise to the precursors of sterols (C30) and carotenoids (C40). The MEP/DOXP pathway is absent in higher animals and fungi, but in green plants the MEP/DOXP and mevalonate pathways co-exist in separate cellular compartments. The MEP/DOXP pathway, operating in the plastids, is responsible for the formation of essential oil monoterpenes and linalyl acetate, some sesquiterpenes, diterpenes, and carotenoids and phytol. The mevalonate pathway, operating in the cytosol, gives rise to triterpenes, sterols, and most sesquiterpenes.

C5 isoprenoid biosynthesis, non-mevalonate pathway (module M00096, partly present)
1. D-Glyceraldehyde 3-phosphate + Pyruvate <=> 1-Deoxy-D-xylulose 5-phosphate. Pyruvate + D-Glyceraldehyde 3-phosphate <=> 1-Deoxy-D-xylulose 5-phosphate + CO2 (R05636, EC 2.2.1.7). Catalysed by 1-deoxy-D-xylulose-5-phosphate synthase: dxs (CRES_1169).
2. 1-Deoxy-D-xylulose 5-phosphate => 2-C-Methyl-D-erythritol 4-phosphate. 2-C-Methyl-D-erythritol 4-phosphate + NADP+ <=> 1-Deoxy-D-xylulose 5-phosphate + NADPH + H+ (R05688, EC 1.1.1.267). Catalysed by 1-deoxy-D-xylulose-5-phosphate reductoisomerase: dxr (CRES_1257).
3. 2-C-Methyl-D-erythritol 4-phosphate => 4-(Cytidine 5'-diphospho)-2-C-methyl-D-erythritol. 2-C-Methyl-D-erythritol 4-phosphate + CTP <=> 4-(Cytidine 5'-diphospho)-2-C-methyl-D-erythritol + Diphosphate (R05633, EC 2.7.7.60). Catalysed by 2-C-methyl-D-erythritol 4-phosphate cytidylyltransferase: ispD (CRES_0214).
4. 4-(Cytidine 5'-diphospho)-2-C-methyl-D-erythritol => 2-Phospho-4-(cytidine 5'-diphospho)-2-C-methyl-D-erythritol. 4-(Cytidine 5'-diphospho)-2-C-methyl-D-erythritol + ATP <=> 2-Phospho-4-(cytidine 5'-diphospho)-2-C-methyl-D-erythritol + ADP (R05634, EC 2.7.1.148). Catalysed by 4-diphosphocytidyl-2-C-methyl-D-erythritol kinase: ispE (CRES_1644).
5. 2-Phospho-4-(cytidine 5'-diphospho)-2-C-methyl-D-erythritol => 2-C-Methyl-D-erythritol 2,4-cyclodiphosphate. 2-Phospho-4-(cytidine 5'-diphospho)-2-C-methyl-D-erythritol <=> 2-C-Methyl-D-erythritol 2,4-cyclodiphosphate + CMP (R05637, EC 4.6.1.12). Catalysed by 2-C-methyl-D-erythritol 2,4-cyclodiphosphate synthase: ispF (CRES_0215).
6. 2-C-Methyl-D-erythritol 2,4-cyclodiphosphate => 1-Hydroxy-2-methyl-2-butenyl 4-diphosphate. 2-C-Methyl-D-erythritol 2,4-cyclodiphosphate + 2 Reduced ferredoxin <=> 1-Hydroxy-2-methyl-2-butenyl 4-diphosphate + H2O + 2 Oxidized ferredoxin (R08689, EC 1.17.7.1). Catalysed by (E)-4-hydroxy-3-methylbut-2-enyl-diphosphate synthase: ispG (CRES_1255). Alternatively: 1-Hydroxy-2-methyl-2-butenyl 4-diphosphate + H2O + Oxidized flavodoxin <=> 2-C-Methyl-D-erythritol 2,4-cyclodiphosphate + Reduced flavodoxin (R10859, EC 1.17.7.3). Catalysed by (E)-4-hydroxy-3-methylbut-2-enyl-diphosphate synthase: ispG.
7. 1-Hydroxy-2-methyl-2-butenyl 4-diphosphate => Isopentenyl diphosphate. 1-Hydroxy-2-methyl-2-butenyl 4-diphosphate + 2 Reduced ferredoxin + 2 H+ <=> Isopentenyl diphosphate + 2 Oxidized ferredoxin + H2O (R05884, EC 1.17.7.4). Catalysed by 4-hydroxy-3-methylbut-2-en-1-yl diphosphate reductase: ispH (CRES_1585).
8. Isopentenyl diphosphate <=> Dimethylallyl diphosphate. Reaction R01123. No gene is listed for this step.

C10-C20 isoprenoid biosynthesis, bacteria (module M00364, partly present)
1. Dimethylallyl diphosphate + Isopentenyl diphosphate => Geranyl diphosphate. Dimethylallyl diphosphate + Isopentenyl diphosphate <=> Diphosphate + Geranyl diphosphate (R01658, EC 2.5.1.1). Catalysed by geranylgeranyl diphosphate synthase, type I: ispA (CRES_0779).
2. Geranyl diphosphate + Isopentenyl diphosphate => trans,trans-Farnesyl diphosphate. Geranyl diphosphate + Isopentenyl diphosphate <=> Diphosphate + trans,trans-Farnesyl diphosphate (R02003, EC 2.5.1.10). Catalysed by geranylgeranyl diphosphate synthase, type I: ispA.
3. trans,trans-Farnesyl diphosphate + Isopentenyl diphosphate => Geranylgeranyl diphosphate. trans,trans-Farnesyl diphosphate + Isopentenyl diphosphate <=> Diphosphate + Geranylgeranyl diphosphate (R02061, EC 2.5.1.29). Catalysed by geranylgeranyl diphosphate synthase, type I: ispA.

Further reactions
  Acetyl-CoA <=> Acetoacetyl-CoA. 2 Acetyl-CoA <=> CoA + Acetoacetyl-CoA (R00238, EC 2.3.1.9). Catalysed by acetyl-CoA C-acetyltransferase: fadA1 (CRES_0563), fadA2 (CRES_0919), fadA3 (CRES_1674).
  Geranyl diphosphate + Isopentenyl diphosphate => 2-cis,6-trans-Farnesyl diphosphate. Geranyl diphosphate + Isopentenyl diphosphate <=> 2-cis,6-trans-Farnesyl diphosphate + Diphosphate (R08528, EC 2.5.1.68). Catalysed by short-chain Z-isoprenyl diphosphate synthase: uppS1 (CRES_1604).
  1-Hydroxy-2-methyl-2-butenyl 4-diphosphate => Dimethylallyl diphosphate. Dimethylallyl diphosphate + 2 Oxidized ferredoxin + H2O <=> 1-Hydroxy-2-methyl-2-butenyl 4-diphosphate + 2 Reduced ferredoxin + 2 H+ (R08210, EC 1.17.7.4). Catalysed by 4-hydroxy-3-methylbut-2-en-1-yl diphosphate reductase: ispH.
  trans,trans-Farnesyl diphosphate => di-trans,poly-cis-Undecaprenyl diphosphate. trans,trans-Farnesyl diphosphate + 8 Isopentenyl diphosphate <=> di-trans,poly-cis-Undecaprenyl diphosphate + 8 Diphosphate (R06447, EC 2.5.1.31). Catalysed by undecaprenyl diphosphate synthase: uppS (CRES_0689).

Compounds on the reference map, across all species
Pyruvate; Acetyl-CoA; D-Glyceraldehyde 3-phosphate; Isopentenyl diphosphate; Dimethylallyl diphosphate; Acetoacetyl-CoA; Geranyl diphosphate; Geranylgeranyl diphosphate; (S)-3-Hydroxy-3-methylglutaryl-CoA; (R)-Mevalonate; trans,trans-Farnesyl diphosphate; (R)-5-Phosphomevalonate; (2E,6E)-Farnesol; (R)-5-Diphosphomevalonate; all-trans-Hexaprenyl diphosphate; cis-1,4-Polyisoprene; 2-trans,6-trans-Farnesal; all-trans-Nonaprenyl diphosphate; all-trans-Octaprenyl diphosphate; all-trans-Heptaprenyl diphosphate; Protein C-terminal S-farnesyl-L-cysteine; di-trans,poly-cis-Undecaprenyl diphosphate; Protein C-terminal S-farnesyl-L-cysteine methyl ester; Phytyl diphosphate; ditrans,polycis-Polyprenyl diphosphate; Polyprenol; 2-C-Methyl-D-erythritol 4-phosphate; 4-(Cytidine 5'-diphospho)-2-C-methyl-D-erythritol; 2-Phospho-4-(cytidine 5'-diphospho)-2-C-methyl-D-erythritol; 1-Deoxy-D-xylulose 5-phosphate; 2-C-Methyl-D-erythritol 2,4-cyclodiphosphate; 1-Hydroxy-2-methyl-2-butenyl 4-diphosphate; Isoprene; 2-cis,6-trans-Farnesyl diphosphate; all-trans-Decaprenyl diphosphate; trans,octacis-Decaprenyl diphosphate; Farnesylcysteine; 2-cis,6-cis-Farnesyl diphosphate; tritrans,heptacis-Undecaprenyl diphosphate; trans,polycis-Polyprenyl diphosphate; S-Farnesyl protein; trans,trans-Farnesyl phosphate; Isopentenyl phosphate; (R)-Mevalonate 3-phosphate; (R)-Mevalonate 3,5-bisphosphate; trans-Anhydromevalonate 5-phosphate

Related pathways
  Glycolysis / Gluconeogenesis; Ubiquinone and other terpenoid-quinone biosynthesis; Cysteine and methionine metabolism; Carotenoid biosynthesis
